One subsystem of EMBL GEMs Streptomyces bingchenggensis BCW 1, a genome-scale metabolic model of Streptomyces bingchenggensis BCW 1: 20 reactions and 38 genes.
The model file names no subsystems; reactions are grouped by the subsystem or pathway that their identifiers have in BiGG, VMH, KEGG or MetaCyc, so a group may be only a fragment of its pathway.

1. Formate dehydrogenase (quinone-8: 2 protons), EC 1.2.2.1
   Formate [cytosol] + 3 H+ [cytosol] + Ubiquinone-8 [cytosol] → CO2 [cytosol] + Ubiquinol-8 [cytosol] + 2 H+ [extracellular space]
   Genes: WP_078610385.1

2. Glucose dehydrogenase (ubiquinone-8 as acceptor) (periplasm)
   Ubiquinone-8 [cytosol] + D-Glucose [periplasm] + H2O [periplasm] → Ubiquinol-8 [cytosol] + D-Gluconate [periplasm] + H+ [periplasm]
   Genes: WP_014176156.1

3. L-Lactate dehydrogenase (ubiquinone), EC 1.1.2.3
   L-Lactate + Ubiquinone-8 → Pyruvate + Ubiquinol-8  (cytosol)
   Genes: WP_014173725.1 or WP_014178198.1 or (WP_014174879.1 and WP_014174880.1 and WP_014174881.1)

4. Pyruvate oxidase
   H2O + Pyruvate + Ubiquinone-8 → Acetate + CO2 + Ubiquinol-8  (cytosol)
   Genes: WP_014175581.1

5. NADH dehydrogenase (ubiquinone-8 )
   H+ + NADH + Ubiquinone-8 → NAD+ + Ubiquinol-8  (cytosol)
   Genes: WP_014172943.1 or WP_014178722.1 or WP_043487357.1 or WP_043487494.1

6. NADH dehydrogenase (demethylmenaquinone-8 & 0 protons)
   2-Demethylmenaquinone 8 + H+ + NADH → 2-Demethylmenaquinol 8 + NAD+  (cytosol)
   Genes: WP_014172943.1

7. NADPH Quinone Reductase (Ubiquinone-8)
   H+ + NADPH + Ubiquinone-8 → NADP+ + Ubiquinol-8  (cytosol)
   Genes: WP_014179419.1 or WP_063647590.1

8. NADPH Quinone Reductase (2-Demethylmenaquinone-8)
   2-Demethylmenaquinone 8 + H+ + NADPH → 2-Demethylmenaquinol 8 + NADP+  (cytosol)
   Genes: WP_014179419.1

9. NAD transhydrogenase, EC 1.6.1.3
   NAD+ + NADPH → NADH + NADP+  (cytosol)
   Genes: WP_014174254.1

10. Nitrate reductase (Ubiquinol-8)
   2 H+ [cytosol] + Nitrate [cytosol] + Ubiquinol-8 [cytosol] → H2O [cytosol] + Nitrite [cytosol] + Ubiquinone-8 [cytosol] + 2 H+ [extracellular space]
   Genes: WP_014180531.1 and WP_014180533.1 and WP_014180534.1 and WP_043491984.1

11. Nitrite Reductase (NADH), EC 1.7.1.4
   5 H+ + 3 NADH + Nitrite → 2 H2O + 3 NAD+ + Ammonium  (cytosol)
   Genes: WP_014175608.1 and WP_014179891.1 and WP_014179892.1

12. QRr
   H+ + NADPH + Ubiquinone → NADP+ + Ubiquinol  (cytosol)
   Genes: WP_014178019.1

13. Thioredoxin reductase (NADPH), EC 1.8.1.9
   H+ + NADPH + Oxidized thioredoxin → NADP+ + Reduced thioredoxin  (cytosol)
   Genes: WP_014174526.1 or WP_014177958.1 or WP_014179958.1

14. CYO1a
   2 H+ [cytosol] + 2 Ferricytochrome c [cytosol] + Ubiquinol [cytosol] → 2 H+ [extracellular space] + 2 Ferrocytochrome c C42H53FeN8O6S2 [cytosol] + Ubiquinone [cytosol]
   Genes: WP_014180386.1 and WP_014180388.1 and WP_043487786.1

15. CYO1b
   0.5 O2 + 2 Ferrocytochrome c C42H53FeN8O6S2 → H2O + 2 Ferricytochrome c  (cytosol)
   Genes: WP_014180380.1 and WP_014180381.1 and WP_014180385.1 and WP_078610977.1

16. Cytochrome oxidase bd (menaquinol-8: 2 protons) (periplasm)
   2 H+ [cytosol] + Menaquinol 8 [cytosol] + 0.5 O2 [cytosol] → H2O [cytosol] + Menaquinone 8 [cytosol] + 2 H+ [periplasm]
   Genes: WP_014174765.1 and WP_014177900.1 and WP_014177902.1 and WP_014180242.1

17. L-Lactate dehydrogenase (menaquinone), EC 1.1.2.3
   L-Lactate + Menaquinone 8 → Menaquinol 8 + Pyruvate  (cytosol)
   Genes: WP_014173725.1 or WP_014178198.1 or (WP_014174879.1 and WP_014174880.1 and WP_014174881.1)

18. Nitrate reductase (Menaquinol-8)
   2 H+ [cytosol] + Menaquinol 8 [cytosol] + Nitrate [cytosol] → H2O [cytosol] + Menaquinone 8 [cytosol] + Nitrite [cytosol] + 2 H+ [extracellular space]
   Genes: WP_014180531.1 and WP_014180533.1 and WP_014180534.1 and WP_043491984.1

19. NADH dehydrogenase (menaquinone-8 & 0 protons)
   H+ + Menaquinone 8 + NADH → Menaquinol 8 + NAD+  (cytosol)
   Genes: WP_014172943.1 or WP_086013685.1

20. NADPH Quinone Reductase (Menaquinone-8)
   H+ + Menaquinone 8 + NADPH → Menaquinol 8 + NADP+  (cytosol)
   Genes: WP_014179419.1 or WP_086013685.1

Genes: WP_014180386.1, WP_014180388.1, WP_043487786.1, WP_014180380.1, WP_014180381.1, WP_014180385.1, WP_078610977.1, WP_014174765.1, WP_014177900.1, WP_014177902.1, WP_014180242.1, WP_078610385.1, WP_014176156.1, WP_014173725.1, WP_014178198.1, WP_014174879.1, WP_014174880.1, WP_014174881.1, WP_014172943.1, WP_086013685.1, WP_014178722.1, WP_043487357.1, WP_043487494.1, WP_014179419.1, WP_063647590.1, WP_014174254.1, WP_014180531.1, WP_014180533.1, WP_014180534.1, WP_043491984.1, WP_014175608.1, WP_014179891.1, WP_014179892.1, WP_014175581.1, WP_014178019.1, WP_014174526.1, WP_014177958.1, WP_014179958.1

Subsystem: Oxidative Phosphorylation